A KEGG organism pathway
Organism: Nelumbo nucifera (sacred lotus) (Eukaryotes > Plants > Eudicots > Lotus family)
Projected from a reference pathway through KEGG orthologs, so not all of it need apply to this organism.

## Reaction sequence 1
1) Palmitoyl-CoA => trans-Hexadec-2-enoyl-CoA. Palmitoyl-CoA + FAD <=> trans-Hexadec-2-enoyl-CoA + FADH2 (R01279, EC 1.3.8.7). Catalysed by acyl-CoA dehydrogenase: IBR3 (104598895).
2) trans-Hexadec-2-enoyl-CoA <=> (S)-3-Hydroxyhexadecanoyl-CoA. (S)-3-Hydroxyhexadecanoyl-CoA <=> trans-Hexadec-2-enoyl-CoA + H2O (R04738, EC 4.2.1.17). Catalysed by enoyl-CoA hydratase: ECHIA (104598738); enoyl-CoA hydratase/3-hydroxyacyl-CoA dehydrogenase: AIM1 (104595160), MFP2 (104598910).
3) (S)-3-Hydroxyhexadecanoyl-CoA <=> 3-Oxopalmitoyl-CoA. (S)-3-Hydroxyhexadecanoyl-CoA + NAD+ <=> 3-Oxopalmitoyl-CoA + NADH + H+ (R04737, EC 1.1.1.211, 1.1.1.35). Catalysed by enoyl-CoA hydratase/3-hydroxyacyl-CoA dehydrogenase: AIM1, MFP2.
4) 3-Oxopalmitoyl-CoA <=> Tetradecanoyl-CoA + Acetyl-CoA. Tetradecanoyl-CoA + Acetyl-CoA <=> CoA + 3-Oxopalmitoyl-CoA (R03991, EC 2.3.1.16). Catalysed by acetyl-CoA acyltransferase 1: 104587903.
5) Tetradecanoyl-CoA => trans-Tetradec-2-enoyl-CoA. Tetradecanoyl-CoA + FAD <=> trans-Tetradec-2-enoyl-CoA + FADH2 (R03990, EC 1.3.8.7). Catalysed by acyl-CoA dehydrogenase: IBR3.
6) trans-Tetradec-2-enoyl-CoA <=> (S)-3-Hydroxytetradecanoyl-CoA. (S)-3-Hydroxytetradecanoyl-CoA <=> trans-Tetradec-2-enoyl-CoA + H2O (R04740, EC 4.2.1.17). Catalysed by enoyl-CoA hydratase: ECHIA; enoyl-CoA hydratase/3-hydroxyacyl-CoA dehydrogenase: AIM1, MFP2.
7) (S)-3-Hydroxytetradecanoyl-CoA <=> 3-Oxotetradecanoyl-CoA. (S)-3-Hydroxytetradecanoyl-CoA + NAD+ <=> 3-Oxotetradecanoyl-CoA + NADH (R04739, EC 1.1.1.211, 1.1.1.35). Catalysed by enoyl-CoA hydratase/3-hydroxyacyl-CoA dehydrogenase: AIM1, MFP2.
8) 3-Oxotetradecanoyl-CoA <=> Lauroyl-CoA + Acetyl-CoA. Lauroyl-CoA + Acetyl-CoA <=> CoA + 3-Oxotetradecanoyl-CoA (R03858, EC 2.3.1.16). Catalysed by acetyl-CoA acyltransferase 1: 104587903.
9) Lauroyl-CoA => 2-trans-Dodecenoyl-CoA. Lauroyl-CoA + FAD <=> 2-trans-Dodecenoyl-CoA + FADH2 (R03857, EC 1.3.8.7). Catalysed by acyl-CoA dehydrogenase: IBR3.
10) 2-trans-Dodecenoyl-CoA <=> (S)-3-Hydroxydodecanoyl-CoA. (S)-3-Hydroxydodecanoyl-CoA <=> 2-trans-Dodecenoyl-CoA + H2O (R04170, EC 4.2.1.17). Catalysed by enoyl-CoA hydratase: ECHIA; enoyl-CoA hydratase/3-hydroxyacyl-CoA dehydrogenase: AIM1, MFP2.
11) (S)-3-Hydroxydodecanoyl-CoA <=> 3-Oxododecanoyl-CoA. (S)-3-Hydroxydodecanoyl-CoA + NAD+ <=> 3-Oxododecanoyl-CoA + NADH + H+ (R04741, EC 1.1.1.211, 1.1.1.35). Catalysed by enoyl-CoA hydratase/3-hydroxyacyl-CoA dehydrogenase: AIM1, MFP2.
12) 3-Oxododecanoyl-CoA <=> Decanoyl-CoA + Acetyl-CoA. Decanoyl-CoA + Acetyl-CoA <=> CoA + 3-Oxododecanoyl-CoA (R04742, EC 2.3.1.16). Catalysed by acetyl-CoA acyltransferase 1: 104587903.
13) Decanoyl-CoA => trans-Dec-2-enoyl-CoA. Decanoyl-CoA + FAD <=> trans-Dec-2-enoyl-CoA + FADH2 (R04754, EC 1.3.8.7). Catalysed by acyl-CoA dehydrogenase: IBR3.
14) trans-Dec-2-enoyl-CoA <=> (S)-Hydroxydecanoyl-CoA. (S)-Hydroxydecanoyl-CoA <=> trans-Dec-2-enoyl-CoA + H2O (R04744, EC 4.2.1.17). Catalysed by enoyl-CoA hydratase: ECHIA; enoyl-CoA hydratase/3-hydroxyacyl-CoA dehydrogenase: AIM1, MFP2.
15) (S)-Hydroxydecanoyl-CoA <=> 3-Oxodecanoyl-CoA. (S)-Hydroxydecanoyl-CoA + NAD+ <=> 3-Oxodecanoyl-CoA + NADH + H+ (R04743, EC 1.1.1.211, 1.1.1.35). Catalysed by enoyl-CoA hydratase/3-hydroxyacyl-CoA dehydrogenase: AIM1, MFP2.
16) 3-Oxodecanoyl-CoA <=> Octanoyl-CoA + Acetyl-CoA. Octanoyl-CoA + Acetyl-CoA <=> CoA + 3-Oxodecanoyl-CoA (R03778, EC 2.3.1.16). Catalysed by acetyl-CoA acyltransferase 1: 104587903.
17) Octanoyl-CoA => trans-Oct-2-enoyl-CoA. Octanoyl-CoA + FAD <=> trans-Oct-2-enoyl-CoA + FADH2 (R03777, EC 1.3.8.7). Catalysed by acyl-CoA dehydrogenase: IBR3.
18) trans-Oct-2-enoyl-CoA <=> (S)-3-Hydroxyoctanoyl-CoA. (S)-3-Hydroxyoctanoyl-CoA <=> trans-Oct-2-enoyl-CoA + H2O (R04746, EC 4.2.1.17). Catalysed by enoyl-CoA hydratase: ECHIA; enoyl-CoA hydratase/3-hydroxyacyl-CoA dehydrogenase: AIM1, MFP2.
19) (S)-3-Hydroxyoctanoyl-CoA <=> 3-Oxooctanoyl-CoA. (S)-3-Hydroxyoctanoyl-CoA + NAD+ <=> 3-Oxooctanoyl-CoA + NADH + H+ (R04745, EC 1.1.1.211, 1.1.1.35). Catalysed by enoyl-CoA hydratase/3-hydroxyacyl-CoA dehydrogenase: AIM1, MFP2.
20) 3-Oxooctanoyl-CoA <=> Hexanoyl-CoA + Acetyl-CoA. Hexanoyl-CoA + Acetyl-CoA <=> CoA + 3-Oxooctanoyl-CoA (R04747, EC 2.3.1.16). Catalysed by acetyl-CoA acyltransferase 1: 104587903.
21) Hexanoyl-CoA => trans-Hex-2-enoyl-CoA. Hexanoyl-CoA + FAD <=> trans-Hex-2-enoyl-CoA + FADH2 (R04751, EC 1.3.8.7). Catalysed by acyl-CoA dehydrogenase: IBR3.
22) trans-Hex-2-enoyl-CoA <=> (S)-Hydroxyhexanoyl-CoA. (S)-Hydroxyhexanoyl-CoA <=> trans-Hex-2-enoyl-CoA + H2O (R04749, EC 4.2.1.17). Catalysed by enoyl-CoA hydratase: ECHIA; enoyl-CoA hydratase/3-hydroxyacyl-CoA dehydrogenase: AIM1, MFP2.
23) (S)-Hydroxyhexanoyl-CoA <=> 3-Oxohexanoyl-CoA. (S)-Hydroxyhexanoyl-CoA + NAD+ <=> 3-Oxohexanoyl-CoA + NADH + H+ (R04748, EC 1.1.1.211, 1.1.1.35). Catalysed by enoyl-CoA hydratase/3-hydroxyacyl-CoA dehydrogenase: AIM1, MFP2.
24) 3-Oxohexanoyl-CoA <=> Butanoyl-CoA + Acetyl-CoA. Acetyl-CoA + Butanoyl-CoA <=> CoA + 3-Oxohexanoyl-CoA (R01177, EC 2.3.1.16, 2.3.1.9). Catalysed by acetyl-CoA C-acetyltransferase: 104594265, 104605063; acetyl-CoA acyltransferase 1: 104587903.
25) Butanoyl-CoA => Crotonoyl-CoA. Butanoyl-CoA + FAD <=> FADH2 + Crotonoyl-CoA (R01175, EC 1.3.8.7). Catalysed by acyl-CoA dehydrogenase: IBR3.
26) Crotonoyl-CoA <=> (S)-3-Hydroxybutanoyl-CoA. (S)-3-Hydroxybutanoyl-CoA <=> Crotonoyl-CoA + H2O (R03026, EC 4.2.1.17). Catalysed by enoyl-CoA hydratase: ECHIA; enoyl-CoA hydratase/3-hydroxyacyl-CoA dehydrogenase: AIM1, MFP2.
27) (S)-3-Hydroxybutanoyl-CoA <=> Acetoacetyl-CoA. (S)-3-Hydroxybutanoyl-CoA + NAD+ <=> Acetoacetyl-CoA + NADH + H+ (R01975, EC 1.1.1.35). Catalysed by enoyl-CoA hydratase/3-hydroxyacyl-CoA dehydrogenase: AIM1, MFP2.
28) Acetoacetyl-CoA <=> Acetyl-CoA. 2 Acetyl-CoA <=> CoA + Acetoacetyl-CoA (R00238, EC 2.3.1.16, 2.3.1.9). Catalysed by acetyl-CoA C-acetyltransferase: 104594265, 104605063; acetyl-CoA acyltransferase 1: 104587903.

## Further reactions
Hexadecanoic acid <=> Palmitoyl-CoA. ATP + Hexadecanoic acid + CoA <=> AMP + Palmitoyl-CoA + Diphosphate (R01280, EC 6.2.1.3). Catalysed by long-chain-fatty-acid---CoA ligase: LACS8 (104585846), LACS9 (104587046), 104590423, LACS2 (104595813), 104596495, 104600370, 104603996, 104605020, 104607053, 104612087.
cis,cis-3,6-Dodecadienoyl-CoA <=> trans,cis-Lauro-2,6-dienoyl-CoA (R04756, EC 5.3.3.8). Catalysed by Delta3-Delta2-enoyl-CoA isomerase: 104593689, 104602814, 104609750, 104609752, 104612316.
Primary alcohol <=> Aldehyde. Primary alcohol + NAD+ <=> Aldehyde + NADH + H+ (R00623, EC 1.1.1.1). Catalysed by alcohol dehydrogenase: 104591592, 104593731, 104604654; S-(hydroxymethyl)glutathione dehydrogenase / alcohol dehydrogenase: 104602100, 104602724, 104608646, 104612080; alcohol dehydrogenase class-P: 104587947, 104587949, 104587950, 104589271, 104589272, 104602143, 104606799.
Aldehyde <=> Fatty acid. Aldehyde + NAD+ + H2O <=> Fatty acid + NADH + H+ (R00631, EC 1.2.1.3). Catalysed by aldehyde dehydrogenase (NAD+): 104587549, 104593233, 104602015, 104603467, 104605787, 104607546, 104607896; aldehyde dehydrogenase family 7 member A1: ALDH7B4 (104600531).
Fatty acid => omega-Hydroxy fatty acid. Fatty acid + Oxygen + [Reduced NADPH---hemoprotein reductase] <=> omega-Hydroxy fatty acid + [Oxidized NADPH---hemoprotein reductase] + H2O (R01348, EC 1.14.14.80). Catalysed by long-chain fatty acid omega-monooxygenase: CYP86A1 (104601225); long-chain fatty acid omega-monooxygenase: 104598197.

## Other genes on the map
104594917: acyl-coenzyme
104598456: peroxisomal acyl-coenzyme
104602580: acyl-coenzyme
ACX2 (104605944): acyl-coenzyme
104613189: acyl-coenzyme

This pathway is Fatty acid degradation - Nelumbo nucifera (sacred lotus).
KEGG pathway nnu00071
Class: Metabolism > Lipid metabolism

## Modules complete in this genome
beta-Oxidation, acyl-CoA synthesis (M00086)
beta-Oxidation (M00087)
